Protein biosynthesis > ribosome biogenesis > small ribosomal subunit (SSU) > SSU processome > pre-40S ribosomal subunit nuclear assembly > UtpC module > assembly factor (UTP22)
Selaginella moellendorffii, MapMan bin assignment (PLAZA 5.0)

Identifier: 17.1.3.2.1.4.1
Parent bin: Protein biosynthesis > ribosome biogenesis > small ribosomal subunit (SSU) > SSU processome > pre-40S ribosomal subunit nuclear assembly > UtpC module

Genes assigned to this bin (1):
- SMO347G0575
